Organism: Pomatostomus ruficeps. Proteins placed by automatic annotation (unreviewed entries).

Sub-pathway: L-asparagine from L-aspartate (L-Gln route)
Step 1 of 1: asparagine synthase (glutamine-hydrolyzing) (EC 6.3.5.4). Genes: Asns (POSRUF_R09351, A0A7L2TII8)
  L-aspartate + L-glutamine + ATP + H2O = L-asparagine + L-glutamate + AMP + diphosphate + H(+) [RHEA:12228]

Pathway: L-asparagine biosynthesis (amino-acid biosynthesis) in Pomatostomus ruficeps.
